One subsystem of Gut microbiome atlas model msp_0533, a genome-scale metabolic model of unclassified Roseburia (metagenomic species pangenome msp_0533): 3 reactions.
The model file names no subsystems; reactions are grouped by the subsystem or pathway that their identifiers have in BiGG, VMH, KEGG or MetaCyc, so a group may be only a fragment of its pathway.

1. L-Glutamate racemase, EC 5.1.1.3
   L-Glutamate ⇌ D-Glutamate  (cytosol)

2. UDP-N-acetylmuramoyl-L-alanine:D-glutamate ligase(ADP-forming), EC 6.3.2.9
   ATP + D-Glutamate + UDP-N-acetylmuramoyl-L-alanine → ADP + Phosphate + H+ + UDP-N-acetylmuramoyl-L-alanyl-D-glutamate  (cytosol)

3. UDP-N-acetylmuramate:L-alanine ligase (ADP-forming), EC 6.3.2.8
   ATP + L-Alanine + UDP-MurNAc → ADP + Phosphate + H+ + UDP-N-acetylmuramoyl-L-alanine  (cytosol)

Subsystem: D-Glutamine and D-glutamate metabolism